Organism: Bos taurus

Inferred computationally, by protein orthology, from the curated human pathway; names of forms and residue numbers follow that pathway's proteins.

Steps (the source gives no order):

Reaction 1: Addition of GlcNAc to the glycan on the A arm
UDP-GlcNAc + (GlcNAc)2 (Man)5 (Asn)1 -> UDP + (GlcNAc)3 (Man)5 (Asn)1
Compartment: Golgi lumen
Catalyst: MGAT1 [endoplasmic reticulum-Golgi intermediate compartment membrane], alpha-1,3-mannosylglycoprotein 2-beta-N-acetylglucosaminyltransferase activity (EC 2.4.1.101)
Where:
  UDP-GlcNAc = UDP-N-acetyl-alpha-D-glucosamine(2-)
  (GlcNAc)2 (Man)5 (Asn)1 = N-{alpha-Man-(1->3)-[alpha-Man-(1->3)-[alpha-Man-(1->6)]-alpha-Man-(1->6)]-beta-Man-(1->4)-beta-GlcNAc-(1->4)-beta-GlcNac}-L-Asn residue
  (GlcNAc)3 (Man)5 (Asn)1 = N(4)-{beta-D-GlcNAc-(1->2)-alpha-D-Man-(1->3)-[alpha-D-Man-(1->3)-[alpha-D-Man-(1->6)]-alpha-D-Man-(1->6)]-beta-D-Man-(1->4)-beta-D-GlcNAc-(1->4)-beta-D-GlcNAc}-Asn residue
References, PMID: 1827260, 1702225
Follows, from another pathway: Progressive trimming of alpha-1,2-linked mannose residues from Man9GlcNAc2 to produce Man5GlcNAc2; Progressive trimming of alpha-1,2-linked mannose residues from Man8GlcNAc2 to produce Man5GlcNAc2; Progressive trimming of alpha-1,2-linked mannose residues from Man7GlcNAc2 to produce Man5GlcNAc2

Reaction 2: Alternative endo-mannosidase I route
(Glc)3 (GlcNAc)2 (Man)9 (Asn)1 -> 3 Glc + (GlcNAc)2 (Man)8 (Asn)1
Compartment: Golgi lumen
Catalyst: MANEA [Golgi membrane], glycoprotein endo-alpha-1,2-mannosidase activity (EC 3.2.1.130)
Where:
  (Glc)3 (GlcNAc)2 (Man)9 (Asn)1 = N-{alpha-Glc-(1->2)-alpha-Glc-(1->3)-alpha-Glc-(1->3)-alpha-Man-(1->2)-alpha-Man-(1->2)-alpha-Man-(1->3)-[alpha-Man-(1->2)-alpha-Man-(1->3)-[alpha-Man-(1->2)-alpha-Man-(1->6)]-alpha-Man-(1->6)]-beta-Man-(1->4)-beta-GlcNAc-(1->4)-beta-GlcNAc} group
  Glc = D-glucopyranose
  (GlcNAc)2 (Man)8 (Asn)1 = N-{alpha-Man-(1->4)-alpha-Man-(1->4)-alpha-Man-(1->3)-[alpha-Man-(1->3)-[alpha-Man-(1->4)-alpha-Man-(1->6)]-alpha-Man-(1->6)]-beta-Man-(1->4)-beta-GlcNAc-(1->4)-beta-GlcNAc}-L-Asn residue
References, PMID: 2165493, 15677381, 15760709, 3346233

Participating genes (sub-pathways included) (5): MAN1A1, MAN1A2, MAN1C1, MANEA, MGAT1

Name of the pathway: N-glycan trimming and elongation in the cis-Golgi
Reactome R-BTA-964739

Part of: Transport to the Golgi and subsequent modification
Contains the pathways:
- Progressive trimming of alpha-1,2-linked mannose residues from Man9/8/7GlcNAc2 to produce Man5GlcNAc2

References, PMID: 11421343